Novosphingobium aromaticivorans DSM 12444

Carbohydrate-active enzymes of this genome, by CAZy family (locus or protein name [GenBank protein]).
Taxonomy ID: 279238
Lineage: cellular organisms; Bacteria; Pseudomonadati; Pseudomonadota; Alphaproteobacteria; Sphingomonadales; Sphingomonadaceae; Novosphingobium; Novosphingobium aromaticivorans
Glycoside Hydrolases (GH) in 50 proteins; GlycosylTransferases (GT) in 36 proteins; Polysaccharide Lyases (PL) in 2 proteins; Carbohydrate Esterases (CE) in 2 proteins; Carbohydrate-Binding Modules (CBM) in 4 proteins

GH1
  Saro_0542 [ABD24989.1]
  Saro_0789 [ABD25234.1]
GH2
  Saro_2418 [ABD26854.1]
  Saro_2424 [ABD26860.1]
  Saro_3669 [ABP64528.1]
GH3
  Saro_1091 [ABD25536.1]
  Saro_1611 [ABD26051.1]
  Saro_1719 [ABD26159.1]
  Saro_1729 [ABD26169.1]
  Saro_2419 [ABD26855.1]
GH13
  Saro_1890 [ABD26330.1]
  Saro_1891 [ABD26331.1]
GH15
  Saro_1504 [ABD25945.1]
GH16
  Saro_1608 [ABD26048.1]
GH18+CE4+GT2
  Saro_1595 [ABD26035.1]
GH19
  Saro_2746 [ABD27182.1]
GH20
  Saro_2417 [ABD26853.1]
GH23
  Saro_0360 [ABD24808.1]
  Saro_1442 [ABD25886.1]
  Saro_1779 [ABD26219.1]
  Saro_2210 [ABD26648.1]
  Saro_4016 [ABP64257.1]
GH25
  Saro_0144 [ABD24593.1]
GH29
  Saro_2423 [ABD26859.1]
GH31
  Saro_2446 [ABD26882.1]
GH32
  Saro_1884 [ABD26324.1]
GH36
  Saro_1878 [ABD26318.1]
GH43+CBM91
  Saro_2914 [ABD27349.1]
  Saro_3522 [ABP64382.1]
GH68
  levansucrase (Saro_1879) [ABD26319.1]
GH79
  Saro_3674 [ABP64533.1]
GH92
  Saro_2421 [ABD26857.1]
GH95
  Saro_2411 [ABD26847.1]
GH97
  Saro_1892 [ABD26332.1]
GH102
  Saro_0583 [ABD25030.1]
GH103
  Saro_1944 [ABD26384.1]
GH106
  Saro_1727 [ABD26167.1]
GH108
  Saro_0666 [ABD25113.1]
  Saro_2985 [ABD27420.1]
GH114
  Saro_1184 [ABD25629.1]
GH125
  Saro_2420 [ABD26856.1]
GH130
  Saro_1008 [ABD25453.1]
  Saro_0741 [ABD25188.1]
GH166
  Saro_1621 [ABD26061.1]
GH171
  Saro_2098 [ABD26537.1]
GH191
  Saro_2500 [ABD26936.1]
  Saro_0530 [ABD24977.1]
GHnc
  Saro_0283 [ABD24731.1]
GT2
  Saro_0724 [ABD25171.1]
  Saro_0729 [ABD25176.1]
  Saro_2628 [ABD27064.1]
  Saro_2663 [ABD27099.1]
  Saro_3226 [ABD27661.1]
GT4
  Saro_0740 [ABD25187.1]
  Saro_0744 [ABD25191.1]
  Saro_0745 [ABD25192.1]
  Saro_0750 [ABD25197.1]
  Saro_0752 [ABD25199.1]
  Saro_0942 [ABD25387.1]
  Saro_1626 [ABD26066.1]
  Saro_1734 [ABD26174.1]
  Saro_2071 [ABD26510.1]
  Saro_2329 [ABD26766.1]
  Saro_2544 [ABD26980.1]
  Saro_3069 [ABD27504.1]
  Saro_3178 [ABD27613.1]
  Saro_3221 [ABD27656.1]
  Saro_3225 [ABD27660.1]
  Saro_3231 [ABD27666.1]
GT5
  Saro_1656 [ABD26096.1]
GT20
  Saro_1505 [ABD25946.1]
GT22
  Saro_2282 [ABD26719.1]
GT28
  Saro_1133 [ABD25578.1]
GT35
  Saro_1659 [ABD26099.1]
GT39
  Saro_2664 [ABD27100.1]
GT51
  Saro_2316 [ABD26753.1]
  Saro_3043 [ABD27478.1]
  Saro_3329 [ABD27764.1]
GT107
  Saro_0731 [ABD25178.1]
  Saro_1286 [ABD25730.1]
GT119
  Saro_2132 [ABD26571.1]
  Saro_1132 [ABD25577.1]
GT121
  Saro_3179 [ABD27614.1]
PL1
  Saro_3519 [ABP64379.1]
PLnc
  Saro_0105 [ABD24554.1]
CE9
  Saro_2414 [ABD26850.1]
CBM48+GH13
  Saro_1654 [ABD26094.1]
  Saro_1658 [ABD26098.1]